A KEGG organism pathway
Organism: Mycolicibacillus koreensis (Prokaryotes > Bacteria > Actinomycetota > Mycolicibacillus)
The steps and any description are KEGG's general ones. This genome's genes are matched to them by orthology.

[Interactions and regulation (reference wiring, genes placed by orthology)]
- Sulfate/Thiosulfate is linked to the complex of cysA + cysW + cysT (relation type not given).
- Orthophosphate is linked to the complex of pstB + pstA + pstC + pstS (relation type not given).
- Lipopolysaccharide is linked to the complex of MKOR_33100 [wzt] + rfbD (relation type not given).
- Fe3+ is linked to the complex of MKOR_07190 [afuC] + hitB + sfuA (relation type not given).
- Molybdate is linked to the complex of modC + modB + modA (relation type not given).
- Maltose/Maltodextrin is linked to MKOR_00950 [msmX]/MKOR_07070 [msmX] (relation type not given).
- Galactose oligosaccharide/Cyclomaltodextrin/Maltodextrin is linked to MKOR_00950 [msmX]/MKOR_07070 [msmX] (relation type not given).
- Melibiose/Raffinose/Isomaltotriose is linked to MKOR_00950 [msmX]/MKOR_07070 [msmX] (relation type not given).
- Mannitol/D-Sorbitol is linked to MKOR_00950 [msmX]/MKOR_07070 [msmX] (relation type not given).
- Sucrose/Maltose/alpha,alpha-Trehalose is linked to MKOR_00950 [msmX]/MKOR_07070 [msmX] (relation type not given).
- alpha,alpha-Trehalose/Maltose is linked to the complex of sugB + sugA + MKOR_00920 [thuE] (relation type not given).
- Glutathione is linked to the complex of MKOR_01250 [gsiA] + MKOR_01260 [gsiD] + MKOR_01270 [gsiC] + MKOR_01240 [gsiB] (relation type not given).
- Cellobiose is linked to MKOR_00950 [msmX]/MKOR_07070 [msmX] (relation type not given).
- alpha-1,5-L-Arabinobiose/alpha-1,5-L-Arabinotriose/alpha-1,5-L-Arabinotetraose is linked to MKOR_00950 [msmX]/MKOR_07070 [msmX] (relation type not given).
- Chitobiose is linked to MKOR_00950 [msmX]/MKOR_07070 [msmX] (relation type not given).
- Phospholipid is linked to the complex of mkl + yrbE3A group (yrbE3A, yrbE3B, yrbE1B, yrbE1A, MKOR_19300 [mlaE], MKOR_19310 [mlaE], MKOR_21960 [mlaE], MKOR_21970 [mlaE], MKOR_24980 [mlaE], MKOR_24990 [mlaE], MKOR_25180 [mlaE], MKOR_25190 [mlaE], MKOR_29200 [mlaE], MKOR_29210 [mlaE], MKOR_30090 [mlaE], MKOR_30100 [mlaE], MKOR_30600 [mlaE], MKOR_30610 [mlaE], MKOR_36180 [mlaE], MKOR_36190 [mlaE], MKOR_36810 [mlaE], MKOR_36820 [mlaE]) + mce3A group (mce3A, mce3B, mce3C, mce3D, lprM, mce1F, lprK, mce1D, mce1C, mce2A, MKOR_00340 [mlaD], MKOR_19320 [mlaD], MKOR_19330 [mlaD], MKOR_19340 [mlaD], MKOR_19350 [mlaD], MKOR_19360 [mlaD], MKOR_19370 [mlaD], MKOR_21980 [mlaD], MKOR_21990 [mlaD], MKOR_22000 [mlaD], MKOR_22010 [mlaD], MKOR_22020 [mlaD], MKOR_22030 [mlaD], MKOR_25000 [mlaD], MKOR_25010 [mlaD], MKOR_25020 [mlaD], MKOR_25030 [mlaD], MKOR_25040 [mlaD], MKOR_25050 [mlaD], MKOR_25200 [mlaD], MKOR_25210 [mlaD], MKOR_25220 [mlaD], MKOR_25230 [mlaD], MKOR_25240 [mlaD], MKOR_29220 [mlaD], MKOR_29230 [mlaD], MKOR_29240 [mlaD], MKOR_29250 [mlaD], MKOR_29260 [mlaD], MKOR_29270 [mlaD], MKOR_29380 [mlaD], MKOR_30030 [mlaD], MKOR_30040 [mlaD], MKOR_30050 [mlaD], MKOR_30060 [mlaD], MKOR_30070 [mlaD], MKOR_30080 [mlaD], MKOR_30540 [mlaD], MKOR_30550 [mlaD], MKOR_30560 [mlaD], MKOR_30570 [mlaD], MKOR_30580 [mlaD], MKOR_30590 [mlaD], MKOR_36200 [mlaD], MKOR_36210 [mlaD], MKOR_36220 [mlaD], MKOR_36230 [mlaD], MKOR_36240 [mlaD], MKOR_36250 [mlaD], MKOR_36750 [mlaD], MKOR_36760 [mlaD], MKOR_36770 [mlaD], MKOR_36780 [mlaD], MKOR_36790 [mlaD], MKOR_36800 [mlaD]) (relation type not given).
- D-Glucose/D-Mannose is linked to MKOR_00950 [msmX]/MKOR_07070 [msmX] (relation type not given).
- Biotin is linked to MKOR_04180 [ecfT] (relation type not given).

[Genes]
- subI (MKOR_03600): sulfate ABC transporter substrate-binding protein [K23163]
- cysT (MKOR_03610): sulfate ABC transporter permease subunit CysT [K02046]
- cysW (MKOR_03620): sulfate ABC transporter permease CysW [K02047]
- cysA (MKOR_03630): sulfate/thiosulfate import ATP-binding protein CysA [K02045; EC 7.3.2.3]
- modA (MKOR_07980): molybdate-binding protein [K02020]
- modB (MKOR_07970): molybdenum transport system permease protein ModB [K02018]
- modC (MKOR_07960): molybdenum ABC transporter ATP-binding protein [K02017; EC 7.3.2.5]
- sfuA (MKOR_07200): iron ABC transporter substrate-binding protein [K02012]
- hitB (MKOR_07220): iron (III)-transporter permease HitB [K02011]
- MKOR_07190: ABC transporter [K02010; EC 7.2.2.7]
- MKOR_00950: ABC transporter ATP-binding protein [K10112; EC 7.5.2.-]
- MKOR_07070: sugar ABC transporter ATP-binding protein [K10112; EC 7.5.2.-]
- MKOR_00920: ABC transporter substrate-binding protein [K10236]
- sugA (MKOR_00930): trehalose ABC transporter permease [K10237]
- sugB (MKOR_00940): trehalose transport system permease protein SugB [K10238]
- mce3A (MKOR_00290): MCE-family protein MCE3A [K02067]
- mce3B (MKOR_00300): Mce family protein Mce3B [K02067]
- mce3C (MKOR_00310): Mce family protein Mce3C [K02067]
- mce3D (MKOR_00320): Mce family protein Mce3D [K02067]
- lprM (MKOR_00330): hypothetical protein [K02067]
- MKOR_00340: mammalian cell entry protein [K02067]
- MKOR_19320: putative Mce family protein [K02067]
- MKOR_19330: putative Mce family protein [K02067]
- MKOR_19340: putative Mce family protein [K02067]
- MKOR_19350: putative Mce family protein [K02067]
- MKOR_19360: putative Mce family protein [K02067]
- MKOR_19370: mammalian cell entry protein [K02067]
- MKOR_21980: putative Mce family protein [K02067]
- MKOR_21990: putative MCE family protein [K02067]
- MKOR_22000: putative MCE family protein [K02067]
- MKOR_22010: putative Mce family protein [K02067]
- MKOR_22020: putative Mce family protein [K02067]
- MKOR_22030: putative MCE family protein [K02067]
- MKOR_25000: putative Mce family protein [K02067]
- MKOR_25010: putative Mce family protein [K02067]
- MKOR_25020: putative Mce family protein [K02067]
- MKOR_25030: putative Mce family protein [K02067]
- MKOR_25040: putative Mce family protein [K02067]
- MKOR_25050: putative Mce family protein [K02067]
- MKOR_25200: putative Mce family protein [K02067]
- MKOR_25210: putative Mce family protein [K02067]
- MKOR_25220: putative Mce family protein [K02067]
- MKOR_25230: mammalian cell entry protein [K02067]
- MKOR_25240: putative Mce family protein [K02067]
- MKOR_29220: putative Mce family protein [K02067]
- MKOR_29230: putative MCE family protein [K02067]
- MKOR_29240: putative MCE family protein [K02067]
- MKOR_29250: putative MCE family protein [K02067]
- MKOR_29260: mammalian cell entry protein [K02067]
- MKOR_29270: putative Mce family protein [K02067]
- mce1F (MKOR_29340): mammalian cell entry protein [K02067]
- lprK (MKOR_29350): mammalian cell entry protein [K02067]
- mce1D (MKOR_29360): Mce family protein Mce1D [K02067]
- mce1C (MKOR_29370): Mce family protein Mce1C [K02067]
- MKOR_29380: mammalian cell entry protein [K02067]
- mce2A (MKOR_29390): Mce family protein Mce2A [K02067]
- MKOR_30030: hypothetical protein [K02067]
- MKOR_30040: putative Mce family protein [K02067]
- MKOR_30050: putative Mce family protein [K02067]
- MKOR_30060: hypothetical protein [K02067]
- MKOR_30070: putative Mce family protein [K02067]
- MKOR_30080: hypothetical protein [K02067]
- MKOR_30540: hypothetical protein [K02067]
- MKOR_30550: hypothetical protein [K02067]
- MKOR_30560: ABC transporter substrate-binding protein [K02067]
- MKOR_30570: hypothetical protein [K02067]
- MKOR_30580: hypothetical protein [K02067]
- MKOR_30590: hypothetical protein [K02067]
- MKOR_36200: MCE-family protein Mce4A [K02067]
- MKOR_36210: mammalian cell entry protein [K02067]
- MKOR_36220: mammalian cell entry protein [K02067]
- MKOR_36230: mammalian cell entry protein [K02067]
- MKOR_36240: mammalian cell entry protein [K02067]
- MKOR_36250: mammalian cell entry protein [K02067]
- MKOR_36750: virulence factor Mce [K02067]
- MKOR_36760: mammalian cell entry protein [K02067]
- MKOR_36770: mammalian cell entry protein [K02067]
- MKOR_36780: mammalian cell entry protein [K02067]
- MKOR_36790: mammalian cell entry protein [K02067]
- MKOR_36800: virulence factor Mce family protein [K02067]
- yrbE3A (MKOR_00270): integral membrane protein [K02066]
- yrbE3B (MKOR_00280): integral membrane protein [K02066]
- MKOR_19300: ABC transporter [K02066]
- MKOR_19310: ABC transporter permease [K02066]
- MKOR_21960: ABC transporter [K02066]
- MKOR_21970: ABC transporter permease [K02066]
- MKOR_24980: putative YrbE family protein [K02066]
- MKOR_24990: putative YrbE family protein [K02066]
- MKOR_25180: ABC transporter [K02066]
- MKOR_25190: putative YrbE family protein [K02066]
- MKOR_29200: putative YrbE family protein [K02066]
- MKOR_29210: ABC transporter permease [K02066]
- yrbE1B (MKOR_29400): membrane protein [K02066]
- yrbE1A (MKOR_29410): membrane protein [K02066]
- MKOR_30090: putative YrbE family protein [K02066]
- MKOR_30100: putative YrbE family protein [K02066]
- MKOR_30600: putative YrbE family protein [K02066]
- MKOR_30610: putative YrbE family protein [K02066]
- MKOR_36180: ABC transporter permease [K02066]
- MKOR_36190: ABC transporter permease [K02066]
- MKOR_36810: ABC transporter permease [K02066]
- MKOR_36820: ABC transporter permease [K02066]
- mkl (MKOR_22980): putative ribonucleotide transport ATP-binding protein mkl [K02065]
- pstS (MKOR_37510): phosphate-binding protein PstS [K02040]
- pstC (MKOR_37520): phosphate transport system permease protein [K02037]
- pstA (MKOR_37530): phosphate transport system permease protein PstA [K02038]
- pstB (MKOR_37540): phosphate import ATP-binding protein PstB [K02036; EC 7.3.2.1]
- MKOR_01240: hypothetical protein [K13889]
- MKOR_01270: peptide ABC transporter permease [K13890]
- MKOR_01260: putative peptide transport permease protein [K13891]
- MKOR_01250: putative ABC transporter ATP-binding protein [K13892]
- MKOR_04180: hypothetical protein [K16785]
- rfbD (MKOR_33080): sugar ABC transporter permease [K09690]
- MKOR_33100: ABC transporter ATP-binding protein [K09691; EC 7.5.2.14]
- ftsX (MKOR_18590): cell division protein FtsX [K09811]
- ftsE (MKOR_18600): cell division ATP-binding protein FtsE [K09812]
- irtA (MKOR_08310): iron import ATP-binding/permease protein IrtA [K14698; EC 7.-.-.-]
- MKOR_08300: ABC transporter ATP-binding protein [K14699; EC 7.-.-.-]
- MKOR_01180: ABC transporter ATP-binding protein [K18887]
- cydC (MKOR_09260): thiol reductant ABC exporter subunit CydC [K16012]
- cydD (MKOR_09250): thiol reductant ABC exporter subunit CydD [K16013]
- bacA (MKOR_08230): vitamin B12 transport ATP-binding protein BacA [K02471]

This pathway is ABC transporters - Mycolicibacillus koreensis.
KEGG pathway mkr02010
Class: Environmental Information Processing > Membrane transport

The ATP-binding cassette (ABC) transporters form one of the largest known protein families, and are widespread in bacteria, archaea, and eukaryotes. They couple ATP hydrolysis to active transport of a wide variety of substrates such as ions, sugars, lipids, sterols, peptides, proteins, and drugs. The structure of a prokaryotic ABC transporter usually consists of three components; typically two integral membrane proteins each having six transmembrane segments, two peripheral proteins that bind and hydrolyze ATP, and a periplasmic (or lipoprotein) substrate-binding protein. Many of the genes for the three components form operons as in fact observed in many bacterial and archaeal genomes. On the other hand, in a typical eukaryotic ABC transporter, the membrane spanning protein and the ATP-binding protein are fused, forming a multi-domain protein with the membrane-spanning domain (MSD) and the nucleotide-binding domain (NBD).
